Organism: Halostagnicola larsenii XH-48. Proteins placed by automatic annotation (unreviewed entries).

Sub-pathway: L-cysteine from L-serine
Step 1 of 2: serine O-acetyltransferase (EC 2.3.1.30). Genes: HALLA_19485 (W0JPJ5)
  L-serine + acetyl-CoA = O-acetyl-L-serine + CoA [RHEA:24560]

Pathway: L-cysteine biosynthesis (amino-acid biosynthesis) in Halostagnicola larsenii XH-48.
